Adenosylcobalamin biosynthesis in Brucella neotomae 5K33

Class: Cofactor biosynthesis. Proteins placed by automatic annotation (unreviewed entries).

Sub-pathway: cob(II)yrinate a,c-diamide from precorrin-2 (aerobic route)
Step 9 of 10: hydrogenobyrinic acid a,c-diamide synthase (glutamine-hydrolyzing) (EC 6.3.5.9). Genes: cobB (BANG_01560, A0A7U8KA20)
  hydrogenobyrinate + 2 L-glutamine + 2 ATP + 2 H2O = hydrogenobyrinate a,c-diamide + 2 L-glutamate + 2 ADP + 2 phosphate + 2 H(+) [RHEA:12544]

Sub-pathway: cob(II)yrinate a,c-diamide from sirohydrochlorin (anaerobic route)
Step 6 of 10: cobalt-precorrin-5B (C(1))-methyltransferase (EC 2.1.1.195). Genes: cbiD (BANG_01562, A0A7U8PYB9)
  Co-precorrin-5B + S-adenosyl-L-methionine = Co-precorrin-6A + S-adenosyl-L-homocysteine [RHEA:26285]

Sub-pathway: adenosylcobalamin from cob(II)yrinate a,c-diamide
Step 2 of 7: corrinoid adenosyltransferase (EC 2.5.1.17). Genes: BANG_00106 (A0A7U8K871)
  2 cob(II)yrinate a,c diamide + reduced [electron-transfer flavoprotein] + 2 ATP = 2 adenosylcob(III)yrinate a,c-diamide + 2 triphosphate + oxidized [electron-transfer flavoprotein] + 3 H(+) [RHEA:11528]
  2 cob(II)alamin + reduced [electron-transfer flavoprotein] + 2 ATP = 2 adenosylcob(III)alamin + 2 triphosphate + oxidized [electron-transfer flavoprotein] + 3 H(+) [RHEA:28671]
Step 2 of 7: corrinoid adenosyltransferase (EC 2.5.1.17). Genes: BANG_01569 (A0A7U8KAP9)
  2 cob(II)alamin + reduced [electron-transfer flavoprotein] + 2 ATP = 2 adenosylcob(III)alamin + 2 triphosphate + oxidized [electron-transfer flavoprotein] + 3 H(+) [RHEA:28671]
  2 cob(II)yrinate a,c diamide + reduced [electron-transfer flavoprotein] + 2 ATP = 2 adenosylcob(III)yrinate a,c-diamide + 2 triphosphate + oxidized [electron-transfer flavoprotein] + 3 H(+) [RHEA:11528]
Step 5 of 7: adenosylcobinamide-phosphate guanylyltransferase (EC 2.7.7.62); adenosylcobinamide kinase (EC 2.7.1.156). Genes: BANG_01572 (A0A7U8KB56)
  adenosylcob(III)inamide phosphate + GTP + H(+) = adenosylcob(III)inamide-GDP + diphosphate [RHEA:22712]
  adenosylcob(III)inamide + GTP = adenosylcob(III)inamide phosphate + GDP + H(+) [RHEA:15765]
  adenosylcob(III)inamide + ATP = adenosylcob(III)inamide phosphate + ADP + H(+) [RHEA:15769]
Step 7 of 7: adenosylcobinamide-GDP ribazoletransferase (EC 2.7.8.26). Genes: cobS (BANG_01163, A0A7U8K9B2)
  alpha-ribazole + adenosylcob(III)inamide-GDP = adenosylcob(III)alamin + GMP + H(+) [RHEA:16049]
  alpha-ribazole 5'-phosphate + adenosylcob(III)inamide-GDP = adenosylcob(III)alamin 5'-phosphate + GMP + H(+) [RHEA:23560]

Not placed at a step:
Member: threonine-phosphate decarboxylase (EC 4.1.1.81). Genes: BANG_01559 (A0A7U8KA32)
  O-phospho-L-threonine + H(+) = (R)-1-aminopropan-2-yl phosphate + CO2 [RHEA:11492]
Other members. Genes: BANG_01553 (A0A7U8KA17), cobQ (BANG_01575, A0A7U8KA25), BANG_01563 (A0A7U8KAB9), cobD (BANG_01558, A0A7U8KAD6), BANG_01551 (A0A7U8PWZ9), BANG_01549 (A0A7U8PX01), BANG_01564 (A0A7U8PX07), BANG_01552 (A0A7U8PXR3)
